Organism: Oryza alta
Source: MapMan bin assignment (PLAZA 5.0)

Genes assigned to this bin (2):
- GWHGAZTO035485
- GWHGAZTO084394

MapMan bin: Cell cycle organisation > mitosis and meiosis > chromosome segregation > centromere assembly and maintenance > histone H3 variant (CENH3)
Identifier: 13.3.2.2.3
Parent bin: Cell cycle organisation > mitosis and meiosis > chromosome segregation > centromere assembly and maintenance
